# Multi-process regulation > Programmed Cell Death (PCD) system > vacuole-mediated cell death

Organism: Capsicum annuum
Source: MapMan bin assignment (PLAZA 5.0)

Multi-process regulation > Programmed Cell Death (PCD) system > vacuole-mediated cell death > cysteine proteinase (VPE) (6):
CAN.G208.73, CAN.G187.5, CAN.G1001.43, CAN.G956.3, CAN.G1429.2, CAN.G1337.28

Multi-process regulation > Programmed Cell Death (PCD) system > vacuole-mediated cell death > metacaspase-like regulator (MCP1) (11):
- CAN.G1273.22
- CAN.G271.4
- CAN.G523.56
- CAN.G523.57
- CAN.G523.59
- CAN.G523.60
- CAN.G523.61
- CAN.G598.10
- CAN.G598.9
- CAN.G756.27
- CAN.G77.16

Multi-process regulation > Programmed Cell Death (PCD) system > vacuole-mediated cell death > metacaspase-like regulator (MCP2) (2):
CAN.G128.126, CAN.G710.30

Multi-process regulation > Programmed Cell Death (PCD) system > vacuole-mediated cell death > cysteine protease (XCP) (1):
CAN.G1330.6

Identifier: 27.2.4
Parent bin: Multi-process regulation > Programmed Cell Death (PCD) system
Child terms with annotated genes: Multi-process regulation > Programmed Cell Death (PCD) system > vacuole-mediated cell death > cysteine proteinase (VPE) (6); Multi-process regulation > Programmed Cell Death (PCD) system > vacuole-mediated cell death > metacaspase-like regulator (MCP1) (11); Multi-process regulation > Programmed Cell Death (PCD) system > vacuole-mediated cell death > metacaspase-like regulator (MCP2) (2); Multi-process regulation > Programmed Cell Death (PCD) system > vacuole-mediated cell death > cysteine protease (XCP) (1)
